EMBL GEMs Maritalea myrionectae DSM 19524: Lipids
Organism: Maritalea myrionectae DSM 19524
4 reactions and 2 genes.
The model file names no subsystems; reactions are grouped by the subsystem or pathway that their identifiers have in BiGG, VMH, KEGG or MetaCyc, so a group may be only a fragment of its pathway.

1. Acetyl CoA C acyltransferase  decanoyl CoA (ACACT5r_1), EC 2.3.1.16
   Acetyl-CoA + Decanoyl CoA ⇌ 3-Oxododecanoyl-CoA + CoA  (cytosol)

2. Acetyl CoA C acyltransferase  dodecanoyl CoA (ACACT6r_1)
   Acetyl-CoA + Dodecanoyl CoA n C120CoA ⇌ 3-Oxotetradecanoyl-CoA + CoA  (cytosol)

3. Acyl CoA dehydrogenase  decanoyl CoA (ACOAD4_1), EC 1.1.1, 1.3.99.3
   NAD+ + Decanoyl CoA ⇌ Trans-Dec-2-enoyl-CoA + H+ + NADH  (cytosol)
   Genes: WP_027833796.1 or WP_027835634.1

4. Acyl CoA dehydrogenase  dodecanoyl CoA (ACOAD5_1)
   NAD+ + Dodecanoyl CoA n C120CoA ⇌ H+ + NADH + Trans Dodec 2 enoyl CoA  (cytosol)
   Genes: WP_027833796.1 or WP_027835634.1